MapMan bin: Amino acid metabolism > amino acid degradation > branched-chain amino acids > acyl-CoA dehydrogenase oxidation
Species: Cucumis sativus
Database: MapMan bin assignment (MapMan store resource 536)
Identifier: 4.6.7.8
Parent bin: Amino acid metabolism > amino acid degradation > branched-chain amino acids
Child terms with annotated genes: Amino acid metabolism > amino acid degradation > branched-chain amino acids > acyl-CoA dehydrogenase oxidation > ETF electron transfer flavoprotein heterodimer (5); Amino acid metabolism > amino acid degradation > branched-chain amino acids > acyl-CoA dehydrogenase oxidation > electron transfer flavoprotein-ubiquinone oxidoreductase (ETF-QO) (1)

Amino acid metabolism > amino acid degradation > branched-chain amino acids > acyl-CoA dehydrogenase oxidation > ETF electron transfer flavoprotein heterodimer (5):
- csav3_3g012200
- csav3_3g023150
- csav3_3g025180
- csav3_3g025190
- csav3_ung094710

Amino acid metabolism > amino acid degradation > branched-chain amino acids > acyl-CoA dehydrogenase oxidation > electron transfer flavoprotein-ubiquinone oxidoreductase (ETF-QO) (1):
csav3_3g015950
